Coenzyme A biosynthesis in Asanoa hainanensis

Class: Cofactor biosynthesis. Proteins placed by automatic annotation (unreviewed entries).

Sub-pathway: CoA from (R)-pantothenate
Step 1 of 5: pantothenate kinase (EC 2.7.1.33). Genes: coaX (SAMN05421812_13248, A0A239PGP2)
  (R)-pantothenate + ATP = (R)-4'-phosphopantothenate + ADP + H(+) [RHEA:16373]
Step 3 of 5: phosphopantothenoylcysteine decarboxylase (EC 4.1.1.36); phosphopantothenate--cysteine ligase (CTP) (EC 6.3.2.5). Genes: coaBC (SAMN05421812_12922, A0A239PFN9)
  N-[(R)-4-phosphopantothenoyl]-L-cysteine + H(+) = (R)-4'-phosphopantetheine + CO2 [RHEA:16793]
  (R)-4'-phosphopantothenate + L-cysteine + CTP = N-[(R)-4-phosphopantothenoyl]-L-cysteine + CMP + diphosphate + H(+) [RHEA:19397]
Step 4 of 5: pantetheine-phosphate adenylyltransferase (EC 2.7.7.3). Genes: coaD (SAMN05421812_102314, A0A239IAC4), coaD (SAMN05421812_12140, A0A239PE52)
  (R)-4'-phosphopantetheine + ATP + H(+) = 3'-dephospho-CoA + diphosphate [RHEA:19801]
Step 5 of 5: dephospho-CoA kinase (EC 2.7.1.24). Genes: coaE (SAMN05421812_1147, A0A239P573)
  3'-dephospho-CoA + ATP = ADP + CoA + H(+) [RHEA:18245]
